Organism: Nocardia alba. Proteins placed by automatic annotation (unreviewed entries).

Other members. Genes: DFR71_0981 (A0A4R1G1C9)

Pathway: protein glycosylation (protein modification) in Nocardia alba.
